Glycosylphosphatidylinositol-anchor biosynthesis in Jiangella anatolica

Class: Glycolipid biosynthesis. Proteins placed by automatic annotation (unreviewed entries).

Other members. Genes: C1I92_11400 (A0A2W2C6J5)
